Polypeptide chain elongation in Ahrensia marina

Class: Protein biosynthesis. Proteins placed by automatic annotation (unreviewed entries).

Other members. Genes: efp (SU32_14375, A0A0N1J6A8)
